EMBL GEMs Kosmotoga arenicorallina S304: Glycerophospholipid metabolism
Organism: Kosmotoga arenicorallina S304
112 reactions and 15 genes.
The model file names no subsystems; reactions are grouped by the subsystem or pathway that their identifiers have in BiGG, VMH, KEGG or MetaCyc, so a group may be only a fragment of its pathway.

- 2-Acyl-sn-glycero-3-phosphoethanolamine (n-C12:0) + ATP + Dodecanoate (n-C12:0) → AMP + Phosphatidylethanolamine (didodecanoyl, n-C12:0) + Diphosphate in the cytosol. 2-acyl-glycerophospho-ethanolamine acyltransferase (n-C12:0), encoded by WP_068346719.1.
- Dodecanoyl-ACP (n-C12:0ACP) + H+ + Phosphate → Acyl carrier protein + Dodecanoly-phosphate (n-C12:0) in the cytosol. Acyl-(acyl carrier protein):phosphate acyltransferase (C12:0), encoded by WP_068346377.1.
- Dodecanoly-phosphate (n-C12:0) + Glycerol 3-phosphate → 1-dodecanoyl-sn-glycerol 3-phosphate + H+ + Phosphate in the cytosol. Acyl-phosphate:glycerol-3-phosphate acyltransferase (C12:0), encoded by WP_068348599.1.
- 1-dodecanoyl-sn-glycerol 3-phosphate + Dodecanoyl-ACP (n-C12:0ACP) → Acyl carrier protein + 1,2-didodecanoyl-sn-glycerol 3-phosphate in the cytosol. 1-tetradecanoyl-sn-glycerol 3-phosphate O-acyltransferase (n-C12:0) (EC 2.3.1.51), no gene assigned.
- CTP + H+ + 1,2-didodecanoyl-sn-glycerol 3-phosphate → CDP-1,2-didodecanoylglycerol + Diphosphate in the cytosol. CDP-diacylglycerol synthetase (n-C12:0) (EC 2.7.7.41), encoded by WP_068346501.1.
- CDP-1,2-didodecanoylglycerol + Glycerol 3-phosphate → CMP + H+ + Phosphatidylglycerophosphate (didodecanoyl, n-C12:0) in the cytosol. Phosphatidylglycerol synthase (n-C12:0) (EC 2.7.8.5), encoded by WP_068346212.1.
- H2O + Phosphatidylglycerophosphate (didodecanoyl, n-C12:0) → Phosphatidylglycerol (didodecanoyl, n-C12:0) + Phosphate in the cytosol. Phosphatidylglycerol phosphate phosphatase (n-C14:0) (EC 3.1.3.27), no gene assigned.
- H2O + 1,2-didodecanoyl-sn-glycerol 3-phosphate → 1,2-Diacyl-sn-glycerol (didodecanoyl, n-C12:0) + Phosphate in the cytosol. Phosphatidate phosphatase (n-C12:0), no gene assigned.
- 1,2-Diacyl-sn-glycerol (didodecanoyl, n-C12:0) + ATP → ADP + H+ + 1,2-didodecanoyl-sn-glycerol 3-phosphate in the cytosol. Diacylglycerol kinase (n-C12:0), encoded by WP_068347816.1.
- H+ + Myristoyl-ACP (n-C14:0ACP) + Phosphate → Acyl carrier protein + Tetradecanoyl-phosphate (n-C14:0) in the cytosol. Acyl-(acyl carrier protein):phosphate acyltransferase (C14:0), encoded by WP_068346377.1.
- Glycerol 3-phosphate + Tetradecanoyl-phosphate (n-C14:0) → 1-tetradecanoyl-sn-glycerol 3-phosphate + H+ + Phosphate in the cytosol. Acyl-phosphate:glycerol-3-phosphate acyltransferase (C14:0), encoded by WP_068348599.1.
- 1-tetradecanoyl-sn-glycerol 3-phosphate + Myristoyl-ACP (n-C14:0ACP) → Acyl carrier protein + 1,2-ditetradecanoyl-sn-glycerol 3-phosphate in the cytosol. 1-tetradecanoyl-sn-glycerol 3-phosphate O-acyltransferase (n-C14:0) (EC 2.3.1.51), no gene assigned.
- CTP + H+ + 1,2-ditetradecanoyl-sn-glycerol 3-phosphate → CDP-1,2-ditetradecanoylglycerol + Diphosphate in the cytosol. CDP-diacylglycerol synthetase (n-C14:0) (EC 2.7.7.41), encoded by WP_068346501.1.
- CDP-1,2-ditetradecanoylglycerol + Glycerol 3-phosphate → CMP + H+ + Phosphatidylglycerophosphate (ditetradecanoyl, n-C14:0) in the cytosol. Phosphatidylglycerol synthase (n-C14:0), encoded by WP_068346212.1.
- H2O + Phosphatidylglycerophosphate (ditetradecanoyl, n-C14:0) → Phosphatidylglycerol (ditetradecanoyl, n-C14:0) + Phosphate in the cytosol. Phosphatidylglycerol phosphate phosphatase (n-C14:0), no gene assigned.
- H+ + Phosphate + Cis-tetradec-7-enoyl-[acyl-carrier protein] (n-C14:1) → Acyl carrier protein + Tetradecanoyl-phosphate (n-C14:1) in the cytosol. Acyl-(acyl carrier protein):phosphate acyltransferase (C14:1), encoded by WP_068346377.1.
- H2O + Tetradecanoyl-phosphate (n-C14:1) → 2 H+ + Phosphate + Tetradecenoate (n-C14:1) in the cytosol. Acylphosphatase (C14:1), no gene assigned.
- H+ + Palmitoyl-ACP (n-C16:0ACP) + Phosphate → Acyl carrier protein + Hexadecanoyl-phosphate (n-C16:0) in the cytosol. Acyl-(acyl carrier protein):phosphate acyltransferase (C16:0), encoded by WP_068346377.1.
- Glycerol 3-phosphate + Hexadecanoyl-phosphate (n-C16:0) → 1-hexadecanoyl-sn-glycerol 3-phosphate + H+ + Phosphate in the cytosol. Acyl-phosphate:glycerol-3-phosphate acyltransferase (C16:0), encoded by WP_068348599.1.
- 1-hexadecanoyl-sn-glycerol 3-phosphate + Palmitoyl-ACP (n-C16:0ACP) → Acyl carrier protein + 1,2-dihexadecanoyl-sn-glycerol 3-phosphate in the cytosol. 1-hexadecanoyl-sn-glycerol 3-phosphate O-acyltransferase (n-C16:0) (EC 2.3.1.51), encoded by WP_084251437.1.
- CTP + H+ + 1,2-dihexadecanoyl-sn-glycerol 3-phosphate → CDP-1,2-dihexadecanoylglycerol + Diphosphate in the cytosol. CDP-diacylglycerol synthetase (n-C16:0) (EC 2.7.7.41), encoded by WP_068346501.1 or WP_084251418.1.
- CDP-1,2-dihexadecanoylglycerol + Myo-Inositol → CMP + H+ + Phosphatidyl 1D myo inositol in the cytosol. CDPPT160, no gene assigned.
- CDP-1,2-dihexadecanoylglycerol + Glycerol 3-phosphate → CMP + H+ + Phosphatidylglycerophosphate (dihexadecanoyl, n-C16:0) in the cytosol. Phosphatidylglycerol synthase (n-C16:0) (EC 2.7.8.5), encoded by WP_068346212.1.
- H2O + Phosphatidylglycerophosphate (dihexadecanoyl, n-C16:0) → Phosphatidylglycerol (dihexadecanoyl, n-C16:0) + Phosphate in the cytosol. Phosphatidylglycerol phosphate phosphatase (n-C16:0) (EC 3.1.3.27), no gene assigned.
- CDP-1,2-dihexadecanoylglycerol + L-Serine → CMP + H+ + Phosphatidylserine (dihexadecanoyl, n-C16:0) in the cytosol. Phosphatidylserine syntase (n-C16:0) (EC 2.7.8.8), no gene assigned.
- H+ + Phosphatidylserine (dihexadecanoyl, n-C16:0) → CO2 + Phosphatidylethanolamine (dihexadecanoyl, n-C16:0) in the cytosol. Phosphatidylserine decarboxylase (n-C16:0) (EC 4.1.1.65), no gene assigned.
- H+ + Cis-hexadec-9-enoyl-[acyl-carrier protein] (n-C16:1) + Phosphate → Acyl carrier protein + Hexadecanoyl-phosphate (n-C16:1) in the cytosol. Acyl-(acyl carrier protein):phosphate acyltransferase (C16:1), encoded by WP_068346377.1.
- Glycerol 3-phosphate + Hexadecanoyl-phosphate (n-C16:1) → 1-hexadec-9-enoyl-sn-glycerol 3-phosphate + H+ + Phosphate in the cytosol. Acyl-phosphate:glycerol-3-phosphate acyltransferase (C16:1), encoded by WP_068348599.1.
- 1-hexadec-9-enoyl-sn-glycerol 3-phosphate + Cis-hexadec-9-enoyl-[acyl-carrier protein] (n-C16:1) → Acyl carrier protein + 1,2-dihexadec-9-enoyl-sn-glycerol 3-phosphate in the cytosol. 1-hexadec-7-enoyl-sn-glycerol 3-phosphate O-acyltransferase (n-C16:1) (EC 2.3.1.51), no gene assigned.
- CTP + H+ + 1,2-dihexadec-9-enoyl-sn-glycerol 3-phosphate → CDP-1,2-dihexadec-9-enoylglycerol + Diphosphate in the cytosol. CDP-diacylglycerol synthetase (n-C16:1) (EC 2.7.7.41), encoded by WP_068346501.1.
- CDP-1,2-dihexadec-9-enoylglycerol + Glycerol 3-phosphate → CMP + H+ + Phosphatidylglycerophosphate (dihexadec-9-enoyl, n-C16:1) in the cytosol. Phosphatidylglycerol synthase (n-C16:1) (EC 2.7.8.5), encoded by WP_068346212.1.
- H2O + Phosphatidylglycerophosphate (dihexadec-9-enoyl, n-C16:1) → Phosphatidylglycerol (dihexadec-9-enoyl, n-C16:1) + Phosphate in the cytosol. Phosphatidylglycerol phosphate phosphatase (n-C16:1) (EC 3.1.3.27), no gene assigned.
- H+ + Octadecanoyl-ACP (n-C18:0ACP) + Phosphate → Acyl carrier protein + Octadecanoyl-phosphate (n-C18:0) in the cytosol. Acyl-(acyl carrier protein):phosphate acyltransferase (C18:0), encoded by WP_068346377.1.
- Glycerol 3-phosphate + Octadecanoyl-phosphate (n-C18:0) → 1-octadecanoyl-sn-glycerol 3-phosphate + H+ + Phosphate in the cytosol. Acyl-phosphate:glycerol-3-phosphate acyltransferase (C18:0), encoded by WP_068348599.1.
- 1-octadecanoyl-sn-glycerol 3-phosphate + Octadecanoyl-ACP (n-C18:0ACP) → Acyl carrier protein + 1,2-dioctadecanoyl-sn-glycerol 3-phosphate in the cytosol. 1-octadecanoyl-sn-glycerol 3-phosphate O-acyltransferase (n-C18:0) (EC 2.3.1.51), no gene assigned.
- CTP + H+ + 1,2-dioctadecanoyl-sn-glycerol 3-phosphate → CDP-1,2-dioctadecanoylglycerol + Diphosphate in the cytosol. CDP-diacylglycerol synthetase (n-C18:0) (EC 2.7.7.41), encoded by WP_068346501.1.
- CDP-1,2-dioctadecanoylglycerol + Glycerol 3-phosphate → CMP + H+ + Phosphatidylglycerophosphate (dioctadecanoyl, n-C18:0) in the cytosol. Phosphatidylglycerol synthase (n-C18:0) (EC 2.7.8.5), encoded by WP_068346212.1.
- H2O + Phosphatidylglycerophosphate (dioctadecanoyl, n-C18:0) → Phosphatidylglycerol (dioctadecanoyl, n-C18:0) + Phosphate in the cytosol. Phosphatidylglycerol phosphate phosphatase (n-C18:0) (EC 3.1.3.27), no gene assigned.
- CDP-1,2-dioctadecanoylglycerol + L-Serine → CMP + H+ + Phosphatidylserine (dioctadecanoyl, n-C18:0) in the cytosol. Phosphatidylserine syntase (n-C18:0) (EC 2.7.8.8), no gene assigned.
- H+ + Phosphatidylserine (dioctadecanoyl, n-C18:0) → CO2 + Phosphatidylethanolamine (dioctadecanoyl, n-C18:0) in the cytosol. Phosphatidylserine decarboxylase (n-C18:0) (EC 4.1.1.65), no gene assigned.
- H+ + Cis-octadec-11-enoyl-[acyl-carrier protein] (n-C18:1) + Phosphate → Acyl carrier protein + Octadecanoyl-phosphate (n-C18:1) in the cytosol. Acyl-(acyl carrier protein):phosphate acyltransferase (C18:1), encoded by WP_068346377.1.
- Glycerol 3-phosphate + Octadecanoyl-phosphate (n-C18:1) → 1-octadec-11-enoyl-sn-glycerol 3-phosphate + H+ + Phosphate in the cytosol. Acyl-phosphate:glycerol-3-phosphate acyltransferase (C18:1), encoded by WP_068348599.1.
- 1-octadec-11-enoyl-sn-glycerol 3-phosphate + Cis-octadec-11-enoyl-[acyl-carrier protein] (n-C18:1) → Acyl carrier protein + 1,2-dioctadec-11-enoyl-sn-glycerol 3-phosphate in the cytosol. 1-octadec-7-enoyl-sn-glycerol 3-phosphate O-acyltransferase (n-C18:1) (EC 2.3.1.51), no gene assigned.
- CTP + H+ + 1,2-dioctadec-11-enoyl-sn-glycerol 3-phosphate → CDP-1,2-dioctadec-11-enoylglycerol + Diphosphate in the cytosol. CDP-diacylglycerol synthetase (n-C18:1) (EC 2.7.7.41), encoded by WP_068346501.1.
- CDP-1,2-dioctadec-11-enoylglycerol + Glycerol 3-phosphate → CMP + H+ + Phosphatidylglycerophosphate (dioctadec-11-enoyl, n-C18:1) in the cytosol. Phosphatidylglycerol synthase (n-C18:1) (EC 2.7.8.5), encoded by WP_068346212.1.
- H2O + Phosphatidylglycerophosphate (dioctadec-11-enoyl, n-C18:1) → Phosphatidylglycerol (dioctadec-11-enoyl, n-C18:1) + Phosphate in the cytosol. Phosphatidylglycerol phosphate phosphatase (n-C18:1) (EC 3.1.3.27), no gene assigned.
- 1,2-Diacyl-sn-glycerol (ditetradecanoyl, n-C14:0) + ATP → ADP + H+ + 1,2-ditetradecanoyl-sn-glycerol 3-phosphate in the cytosol. Diacylglycerol kinase (n-C14:0), encoded by WP_068347816.1.
- 1,2-Diacyl-sn-glycerol (dihexadecanoyl, n-C16:0) + ATP → ADP + H+ + 1,2-dihexadecanoyl-sn-glycerol 3-phosphate in the cytosol. Diacylglycerol kinase (n-C16:0) (EC 2.7.1.107), encoded by WP_068347816.1.
- 1,2-Diacyl-sn-glycerol (dihexadec-9-enoyl, n-C16:1) + ATP → ADP + H+ + 1,2-dihexadec-9-enoyl-sn-glycerol 3-phosphate in the cytosol. Diacylglycerol kinase (n-C16:1), encoded by WP_068347816.1.
- 1,2-Diacyl-sn-glycerol (dioctadecanoyl, n-C18:0) + ATP → ADP + H+ + 1,2-dioctadecanoyl-sn-glycerol 3-phosphate in the cytosol. Diacylglycerol kinase (n-C18:0), encoded by WP_068347816.1.
- 1,2-Diacyl-sn-glycerol (dioctadec-11-enoyl, n-C18:1) + ATP → ADP + H+ + 1,2-dioctadec-11-enoyl-sn-glycerol 3-phosphate in the cytosol. Diacylglycerol kinase (n-C18:1), encoded by WP_068347816.1.
- Glycerophosphoglycerol + H2O → Glycerol + Glycerol 3-phosphate + H+ in the cytosol. Glycerophosphodiester phosphodiesterase (Glycerophosphoglycerol) (EC 3.1.4.46), encoded by WP_068348745.1.
- Dodecanoyl-ACP (n-C12:0ACP) + Glycerol 3-phosphate → 1-dodecanoyl-sn-glycerol 3-phosphate + Acyl carrier protein in the cytosol. Glycerol-3-phosphate acyltransferase (C12:0) (EC 2.3.1.15), encoded by WP_068346377.1.
- Glycerol 3-phosphate + Myristoyl-ACP (n-C14:0ACP) → 1-tetradecanoyl-sn-glycerol 3-phosphate + Acyl carrier protein in the cytosol. Glycerol-3-phosphate acyltransferase (C14:0) (EC 2.3.1.15), encoded by WP_068346377.1.
- Glycerol 3-phosphate + Palmitoyl-ACP (n-C16:0ACP) → 1-hexadecanoyl-sn-glycerol 3-phosphate + Acyl carrier protein in the cytosol. Glycerol-3-phosphate acyltransferase (C16:0) (EC 2.3.1.15), encoded by WP_068346377.1.
- Glycerol 3-phosphate + Cis-hexadec-9-enoyl-[acyl-carrier protein] (n-C16:1) → 1-hexadec-9-enoyl-sn-glycerol 3-phosphate + Acyl carrier protein in the cytosol. Glycerol-3-phosphate acyltransferase (C16:1) (EC 2.3.1.15), encoded by WP_068346377.1.
- Glycerol 3-phosphate + Octadecanoyl-ACP (n-C18:0ACP) → 1-octadecanoyl-sn-glycerol 3-phosphate + Acyl carrier protein in the cytosol. Glycerol-3-phosphate acyltransferase (C18:0) (EC 2.3.1.15), encoded by WP_068346377.1.
- Glycerol 3-phosphate + Cis-octadec-11-enoyl-[acyl-carrier protein] (n-C18:1) → 1-octadec-11-enoyl-sn-glycerol 3-phosphate + Acyl carrier protein in the cytosol. Glycerol-3-phosphate acyltransferase (C18:1) (EC 2.3.1.15), encoded by WP_068346377.1.
- Glycerol 3-phosphate + NAD+ ⇌ Dihydroxyacetone phosphate + H+ + NADH in the cytosol. Glycerol-3-phosphate dehydrogenase (NAD) (EC 1.1.1.94), encoded by WP_068345574.1 or WP_068346118.1.
- Dihydroxyacetone phosphate + H+ + NADPH → Glycerol 3-phosphate + NADP+ in the cytosol. Glycerol-3-phosphate dehydrogenase (NADP) (EC 1.1.1.94), encoded by WP_068347339.1.
- 2-tetradecanoyl-sn-glycerol 3-phosphate + H2O → Glycerol 3-phosphate + 2 H+ + Tetradecanoate (n-C14:0) in the cytosol. Lysophospholipase L2 (2-acylglycerophosphotidate, n-C14:0) (EC 3.1.1.5), no gene assigned.
- 2-Acyl-sn-glycero-3-phosphoethanolamine (n-C14:0) + ATP + Tetradecanoate (n-C14:0) → AMP + Phosphatidylethanolamine (ditetradecanoyl, n-C14:0) + Diphosphate in the cytosol. 2-acyl-glycerophospho-ethanolamine acyltransferase (n-C14:0), encoded by WP_068346719.1.
- 2-hexadecanoyl-sn-glycerol 3-phosphate + H2O → Glycerol 3-phosphate + 2 H+ + Hexadecanoate (n-C16:0) in the cytosol. Lysophospholipase L2 (2-acylglycerophosphotidate, n-C16:0) (EC 3.1.1.5), no gene assigned.
- 2-Acyl-sn-glycero-3-phosphoethanolamine (n-C16:0) + ATP + Hexadecanoate (n-C16:0) → AMP + Phosphatidylethanolamine (dihexadecanoyl, n-C16:0) + Diphosphate in the cytosol. 2-acyl-glycerophospho-ethanolamine acyltransferase (n-C16:0) (EC 2.3.1.40), encoded by WP_068346719.1.
- 2-hexadec-9-enoyl-sn-glycerol 3-phosphate + H2O → Glycerol 3-phosphate + 2 H+ + Hexadecenoate (n-C16:1) in the cytosol. Lysophospholipase L2 (2-acylglycerophosphotidate, n-C16:1), no gene assigned.
- 2-Acyl-sn-glycero-3-phosphoethanolamine (n-C16:1) + ATP + Hexadecenoate (n-C16:1) → AMP + Phosphatidylethanolamine (dihexadec-9enoyl, n-C16:1) + Diphosphate in the cytosol. 2-acyl-glycerophospho-ethanolamine acyltransferase (n-C16:1), encoded by WP_068346719.1.
- 2-octadecanoyl-sn-glycerol 3-phosphate + H2O → Glycerol 3-phosphate + 2 H+ + Octadecanoate (n-C18:0) in the cytosol. Lysophospholipase L2 (2-acylglycerophosphotidate, n-C18:0) (EC 3.1.1.5), no gene assigned.
- 2-Acyl-sn-glycero-3-phosphoethanolamine (n-C18:0) + ATP + Octadecanoate (n-C18:0) → AMP + Phosphatidylethanolamine (dioctadecanoyl, n-C18:0) + Diphosphate in the cytosol. 2-acyl-glycerophospho-ethanolamine acyltransferase (n-C18:0) (EC 2.3.1.40), encoded by WP_068346719.1.
- 2-octadec-11-enoyl-sn-glycerol 3-phosphate + H2O → Glycerol 3-phosphate + 2 H+ + Octadecenoate (n-C18:1) in the cytosol. Lysophospholipase L2 (2-acylglycerophosphotidate, n-C18:1), no gene assigned.
- 2-Acyl-sn-glycero-3-phosphoethanolamine (n-C18:1) + ATP + Octadecenoate (n-C18:1) → AMP + Phosphatidylethanolamine (dioctadec-11-enoyl, n-C18:1) + Diphosphate in the cytosol. 2-acyl-glycerophospho-ethanolamine acyltransferase (n-C18:1), encoded by WP_068346719.1.
- 2-Acyl-sn-glycero-3-phosphoethanolamine (n-C16:0) + H2O → Sn-Glycero-3-phosphoethanolamine + H+ + Hexadecanoate (n-C16:0) in the cytosol. Lysophospholipase L2 (2-acylglycerophosphoethanolamine, n-C16:0) (EC 3.1.1.5), encoded by WP_084251615.1.
- Sn-Glycero-3-phosphoethanolamine + H2O → Ethanolamine + Glycerol 3-phosphate + H+ in the cytosol. Glycerophosphodiester phosphodiesterase (Glycerophosphoethanolamine) (EC 3.1.4.46), encoded by WP_068348745.1 or WP_084251699.1.
- 2-Acyl-sn-glycero-3-phosphoethanolamine (n-C18:0) + H2O → Sn-Glycero-3-phosphoethanolamine + H+ + Octadecanoate (n-C18:0) in the cytosol. Lysophospholipase L2 (2-acylglycerophosphoethanolamine, n-C18:0) (EC 3.1.1.5), encoded by WP_084251615.1.
- H2O + Phosphatidylglycerophosphate (didodecanoyl, n-C12:0) → Phosphatidylglycerol (didodecanoyl, n-C12:0) + Phosphate in the periplasm. Phosphatidylglycerol phosphate phosphatase (periplasm, n-C14:0) (EC 3.1.3.27), no gene assigned.
- 2 Phosphatidylglycerol (didodecanoyl, n-C12:0) ⇌ Cardiolipin (tetradodecanoyl, n-C12:0) + Glycerol in the periplasm. Cardiolipin synthase (periplasmic, n-C12:0), encoded by WP_068346237.1.
- Cardiolipin (tetradodecanoyl, n-C12:0) + H2O → H+ + 1,2-didodecanoyl-sn-glycerol 3-phosphate + Phosphatidylglycerol (didodecanoyl, n-C12:0) in the periplasm. Cardiolipin hydrolase (periplasm, n-C12:0), no gene assigned.
- H2O + 1,2-didodecanoyl-sn-glycerol 3-phosphate → 1-dodecanoyl-sn-glycerol 3-phosphate + Dodecanoate (n-C12:0) + H+ in the periplasm. Phospholipase A2 (phosphatidate, n-C12:0) (periplasm) (EC 3.1.1.4), no gene assigned.
- 1-dodecanoyl-sn-glycerol 3-phosphate + H2O → Dodecanoate (n-C12:0) + Glycerol 3-phosphate + H+ in the periplasm. Lysophospholipase L1 (2-acylglycerophosphotidate, n-C12:0) (periplasm) (EC 3.1.1.5), no gene assigned.
- 2 Phosphatidylglycerol (ditetradecanoyl, n-C14:0) ⇌ Cardiolipin (tetratetradecanoyl, n-C14:0) + Glycerol in the periplasm. Cardiolipin synthase (periplasmic, n-C14:0), encoded by WP_068346237.1.
- Cardiolipin (tetratetradecanoyl, n-C14:0) + H2O → H+ + 1,2-ditetradecanoyl-sn-glycerol 3-phosphate + Phosphatidylglycerol (ditetradecanoyl, n-C14:0) in the periplasm. Cardiolipin hydrolase (periplasm, n-C14:0), no gene assigned.
- H2O + 1,2-ditetradecanoyl-sn-glycerol 3-phosphate → 1,2-Diacyl-sn-glycerol (ditetradecanoyl, n-C14:0) + Phosphate in the periplasm. Phosphatidate phosphatase (periplasmic, n-C14:0), no gene assigned.
- H2O + 1,2-ditetradecanoyl-sn-glycerol 3-phosphate → 2-tetradecanoyl-sn-glycerol 3-phosphate + Tetradecanoate (n-C14:0) in the periplasm. Phospholipase A1 (phosphatidate, n-C14:0) (periplasm) (EC 3.1.1.32), no gene assigned.
- H2O + Phosphatidylglycerol (ditetradecanoyl, n-C14:0) → 1-Acyl-sn-glycero-3-phosphoglycerol (n-C14:0) + H+ + Tetradecanoate (n-C14:0) in the periplasm. Phospholipase A2 (phosphatidylglycerol, n-C14:0) (periplasm), no gene assigned.
- 1-Acyl-sn-glycero-3-phosphoglycerol (n-C14:0) + H2O → Glycerophosphoglycerol + H+ + Tetradecanoate (n-C14:0) in the periplasm. Lysophospholipase L1 (2-acylglycerophosphoglycerol, n-C14:0) (periplasm), no gene assigned.
- 2 Phosphatidylglycerol (dihexadecanoyl, n-C16:0) ⇌ Cardiolipin (tetrahexadecanoyl, n-C16:0) + Glycerol in the periplasm. Cardiolipin synthase (periplasmic, n-C16:0), encoded by WP_068346237.1.
- Cardiolipin (tetrahexadecanoyl, n-C16:0) + H2O → H+ + 1,2-dihexadecanoyl-sn-glycerol 3-phosphate + Phosphatidylglycerol (dihexadecanoyl, n-C16:0) in the periplasm. Cardiolipin hydrolase (periplasm, n-C16:0), no gene assigned.
- H2O + 1,2-dihexadecanoyl-sn-glycerol 3-phosphate → 1,2-Diacyl-sn-glycerol (dihexadecanoyl, n-C16:0) + Phosphate in the periplasm. Phosphatidate phosphatase (periplasmic, n-C16:0) (EC 3.1.3.4), no gene assigned.
- H2O + 1,2-dihexadecanoyl-sn-glycerol 3-phosphate → 2-hexadecanoyl-sn-glycerol 3-phosphate + Hexadecanoate (n-C16:0) in the periplasm. Phospholipase A1 (phosphatidate, n-C16:0) (periplasm) (EC 3.1.1.32), no gene assigned.
- 2 Phosphatidylglycerol (dihexadec-9-enoyl, n-C16:1) ⇌ Cardiolipin (tetrahexadec-9-enoyl, n-C16:1) + Glycerol in the periplasm. Cardiolipin synthase (periplasmic, n-C16:1), encoded by WP_068346237.1.
- Cardiolipin (tetrahexadec-9-enoyl, n-C16:1) + H2O → H+ + 1,2-dihexadec-9-enoyl-sn-glycerol 3-phosphate + Phosphatidylglycerol (dihexadec-9-enoyl, n-C16:1) in the periplasm. Cardiolipin hydrolase (periplasm, n-C16:1), no gene assigned.
- H2O + 1,2-dihexadec-9-enoyl-sn-glycerol 3-phosphate → 1,2-Diacyl-sn-glycerol (dihexadec-9-enoyl, n-C16:1) + Phosphate in the periplasm. Phosphatidate phosphatase (periplasmic, n-C16:1), no gene assigned.
- H2O + 1,2-dihexadec-9-enoyl-sn-glycerol 3-phosphate → 2-hexadec-9-enoyl-sn-glycerol 3-phosphate + Hexadecenoate (n-C16:1) in the periplasm. Phospholipase A1 (phosphatidate, n-C16:1) (periplasm), no gene assigned.
- 2 Phosphatidylglycerol (dioctadecanoyl, n-C18:0) ⇌ Cardiolipin (tetraoctadecanoyl, n-C18:0) + Glycerol in the periplasm. Cardiolipin synthase (periplasmic, n-C18:0), encoded by WP_068346237.1.
- Cardiolipin (tetraoctadecanoyl, n-C18:0) + H2O → H+ + 1,2-dioctadecanoyl-sn-glycerol 3-phosphate + Phosphatidylglycerol (dioctadecanoyl, n-C18:0) in the periplasm. Cardiolipin hydrolase (periplasm, n-C18:0), no gene assigned.
- H2O + 1,2-dioctadecanoyl-sn-glycerol 3-phosphate → 1,2-Diacyl-sn-glycerol (dioctadecanoyl, n-C18:0) + Phosphate in the periplasm. Phosphatidate phosphatase (periplasmic, n-C18:0), no gene assigned.
- H2O + 1,2-dioctadecanoyl-sn-glycerol 3-phosphate → 2-octadecanoyl-sn-glycerol 3-phosphate + Octadecanoate (n-C18:0) in the periplasm. Phospholipase A1 (phosphatidate, n-C18:0) (periplasm) (EC 3.1.1.32), no gene assigned.
- 2 Phosphatidylglycerol (dioctadec-11-enoyl, n-C18:1) ⇌ Cardiolipin (tetraoctadec-11-enoyl, n-C18:1) + Glycerol in the periplasm. Cardiolipin synthase (periplasmic, n-C18:1), encoded by WP_068346237.1.
- Cardiolipin (tetraoctadec-11-enoyl, n-C18:1) + H2O → H+ + 1,2-dioctadec-11-enoyl-sn-glycerol 3-phosphate + Phosphatidylglycerol (dioctadec-11-enoyl, n-C18:1) in the periplasm. Cardiolipin hydrolase (periplasm, n-C18:1), no gene assigned.
- H2O + 1,2-dioctadec-11-enoyl-sn-glycerol 3-phosphate → 1,2-Diacyl-sn-glycerol (dioctadec-11-enoyl, n-C18:1) + Phosphate in the periplasm. Phosphatidate phosphatase (periplasmic, n-C18:1), no gene assigned.
- H2O + 1,2-dioctadec-11-enoyl-sn-glycerol 3-phosphate → 2-octadec-11-enoyl-sn-glycerol 3-phosphate + Octadecenoate (n-C18:1) in the periplasm. Phospholipase A1 (phosphatidate, n-C18:1) (periplasm), no gene assigned.
- H2O + Phosphatidylglycerophosphate (ditetradecanoyl, n-C14:0) → Phosphatidylglycerol (ditetradecanoyl, n-C14:0) + Phosphate in the periplasm. Phosphatidylglycerol phosphate phosphatase (periplasm, n-C14:0), no gene assigned.
- H2O + Phosphatidylglycerophosphate (dihexadecanoyl, n-C16:0) → Phosphatidylglycerol (dihexadecanoyl, n-C16:0) + Phosphate in the periplasm. Phosphatidylglycerol phosphate phosphatase (periplasm, n-C16:0) (EC 3.1.3.27), no gene assigned.
- H2O + Phosphatidylglycerophosphate (dihexadec-9-enoyl, n-C16:1) → Phosphatidylglycerol (dihexadec-9-enoyl, n-C16:1) + Phosphate in the periplasm. Phosphatidylglycerol phosphate phosphatase (periplasm, n-C16:1) (EC 3.1.3.27), no gene assigned.
- H2O + Phosphatidylglycerophosphate (dioctadecanoyl, n-C18:0) → Phosphatidylglycerol (dioctadecanoyl, n-C18:0) + Phosphate in the periplasm. Phosphatidylglycerol phosphate phosphatase (periplasm, n-C18:0) (EC 3.1.3.27), no gene assigned.
- H2O + Phosphatidylglycerophosphate (dioctadec-11-enoyl, n-C18:1) → Phosphatidylglycerol (dioctadec-11-enoyl, n-C18:1) + Phosphate in the periplasm. Phosphatidylglycerol phosphate phosphatase (periplasm, n-C18:1) (EC 3.1.3.27), no gene assigned.
- H2O + Phosphatidylethanolamine (didodecanoyl, n-C12:0) → 2-Acyl-sn-glycero-3-phosphoethanolamine (n-C12:0) + Dodecanoate (n-C12:0) + H+ in the periplasm. Phospholipase A1 (phosphatidylethanolamine, n-C12:0) (periplasm), no gene assigned.
- H2O + Phosphatidylethanolamine (ditetradecanoyl, n-C14:0) → 2-Acyl-sn-glycero-3-phosphoethanolamine (n-C14:0) + H+ + Tetradecanoate (n-C14:0) in the periplasm. Phospholipase A1 (phosphatidylethanolamine, n-C14:0) (periplasm), no gene assigned.
- H2O + Phosphatidylethanolamine (dihexadecanoyl, n-C16:0) → 2-Acyl-sn-glycero-3-phosphoethanolamine (n-C16:0) + H+ + Hexadecanoate (n-C16:0) in the periplasm. Phospholipase A1 (phosphatidylethanolamine, n-C16:0) (periplasm) (EC 3.1.1.32), no gene assigned.
- H2O + Phosphatidylethanolamine (dihexadec-9enoyl, n-C16:1) → 2-Acyl-sn-glycero-3-phosphoethanolamine (n-C16:1) + H+ + Hexadecenoate (n-C16:1) in the periplasm. Phospholipase A1 (phosphatidylethanolamine, n-C16:1) (periplasm), no gene assigned.
- H2O + Phosphatidylethanolamine (dioctadecanoyl, n-C18:0) → 2-Acyl-sn-glycero-3-phosphoethanolamine (n-C18:0) + H+ + Octadecanoate (n-C18:0) in the periplasm. Phospholipase A1 (phosphatidylethanolamine, n-C18:0) (periplasm) (EC 3.1.1.32), no gene assigned.
- H2O + Phosphatidylethanolamine (dioctadec-11-enoyl, n-C18:1) → 2-Acyl-sn-glycero-3-phosphoethanolamine (n-C18:1) + H+ + Octadecenoate (n-C18:1) in the periplasm. Phospholipase A1 (phosphatidylethanolamine, n-C18:1) (periplasm), no gene assigned.
- 5 H+ + 3 NADH + Sulfite → 3 H2O + Hydrogen sulfide + 3 NAD+ in the cytosol. Sulfite reductase, no gene assigned.